# Galactose metabolism - Candidatus Liberibacter africanus
KEGG pathway lau00052
Organism: Candidatus Liberibacter africanus (Prokaryotes > Bacteria > Alphaproteobacteria > Liberibacter)
Projected from a reference pathway through KEGG orthologs, so not all of it need apply to this organism.
Class: Metabolism > Carbohydrate metabolism

## Reactions
* UDP-alpha-D-galactose <=> UDP-glucose. UDP-glucose <=> UDP-alpha-D-galactose (R00291, EC 5.1.3.2). Catalysed by UDP-glucose 4-epimerase: G293_01315.
* alpha-D-Glucose <=> alpha-D-Glucose 6-phosphate. ATP + alpha-D-Glucose <=> ADP + alpha-D-Glucose 6-phosphate (R01786, EC 2.7.1.2). Catalysed by glucokinase: glk (G293_01065).
* D-Glucose 1-phosphate <=> UDP-glucose. UTP + D-Glucose 1-phosphate <=> Diphosphate + UDP-glucose (R00289, EC 2.7.7.9). Catalysed by UTP--glucose-1-phosphate uridylyltransferase: G293_01670.
* D-Glucose 1-phosphate <=> alpha-D-Glucose 6-phosphate (R00959, EC 5.4.2.2). Catalysed by phosphoglucomutase: G293_05180.
